A KEGG organism pathway
Organism: Deinococcus radiodurans (Prokaryotes > Bacteria > Deinococcota > Deinococcus)
Genes are placed on KEGG's reference pathway by orthology. The organism may not use every step.

[Reaction sequence 1]
Step 1: D-Glucose 1-phosphate => dTDP-glucose. dTTP + D-Glucose 1-phosphate <=> Diphosphate + dTDP-glucose (R02328, EC 2.7.7.24). Catalysed by glucose-1-phosphate thymidylyltransferase: DR_A0031, DR_A0042.
Step 2: dTDP-glucose => dTDP-4-oxo-6-deoxy-D-glucose. dTDP-glucose <=> dTDP-4-oxo-6-deoxy-D-glucose + H2O (R06513, EC 4.2.1.46). Catalysed by dTDP-glucose 4,6-dehydratase: DR_A0041.
Step 3: dTDP-4-oxo-6-deoxy-D-glucose <=> dTDP-4-dehydro-beta-L-rhamnose (R06514, EC 5.1.3.13). Catalysed by dTDP-4-dehydrorhamnose 3,5-epimerase: DR_A0043.
Step 4: dTDP-4-dehydro-beta-L-rhamnose => dTDP-L-rhamnose. dTDP-L-rhamnose + NADP+ <=> dTDP-4-dehydro-beta-L-rhamnose + NADPH + H+ (R02777, EC 1.1.1.133). Catalysed by dTDP-4-dehydrorhamnose reductase: DR_A0044.

[Compounds on the reference map, across all species]
D-Glucose 1-phosphate; dTDP-4-dehydro-beta-L-rhamnose; dTDP-glucose; dTDP-6-deoxy-beta-L-talose; dTDP-L-rhamnose; dTDP-4-amino-4,6-dideoxy-D-glucose; dTDP-D-glucuronate; dTDP-3,4-dioxo-2,6-dideoxy-D-glucose; dTDP-D-fucose; dTDP-4-dimethylamino-4,6-dideoxy-5-C-methyl-D-allose; dTDP-4-oxo-5-C-methyl-L-rhamnose; dTDP-4-amino-4,6-dideoxy-5-C-methyl-D-allose; dTDP-4-oxo-6-deoxy-D-glucose; dTDP-3-oxo-6-deoxy-D-glucose; dTDP-3-oxo-4,6-dideoxy-D-glucose; dTDP-3-amino-3,4,6-trideoxy-D-glucose; dTDP-D-desosamine; dTDP-6-deoxy-D-allose; dTDP-3-methyl-4-oxo-2,6-dideoxy-L-allose; dTDP-L-mycarose; Maltol; dTDP-L-megosamine; dTDP-L-olivose; dTDP-L-oleandrose; dTDP-4-oxo-2,6-dideoxy-D-glucose; dTDP-3-amino-3,6-dideoxy-D-glucose; dTDP-4-oxo-6-deoxy-D-allose; dTDP-4-oxo-2,6-dideoxy-L-mannose; dTDP-4-oxo-2,6-dideoxy-D-allose; dTDP-D-mycaminose; dTDP-3-amino-2,3,6-trideoxy-4-keto-D-glucose; dTDP-5-dimethyl-L-lyxose; dTDP-3-oxo-2,6-dideoxy-D-glucose; dTDP-2,6-dideoxy-D-kanosamine; dTDP-D-angolosamine; dTDP-4-oxo-2,3,6-trideoxy-D-glucose; dTDP-4-amino-2,3,4,6-tetradeoxy-D-glucose; dTDP-D-forosamine; dTDP-3-methyl-4-oxo-2,6-dideoxy-D-glucose; dTDP-3-amino-3,6-dideoxy-alpha-D-galactopyranose; dTDP-3-dimethylamino-3,6-dideoxy-alpha-D-galactopyranose; dTDP-3-dehydro-6-deoxy-alpha-D-galactopyranose; dTDP-3-acetamido-3,6-dideoxy-alpha-D-galactopyranose; dTDP-alpha-D-fucofuranose; dTDP-3-O-methyl-4-oxo-2,6-dideoxy-L-mannose; dTDP-3-N,N-dimethylamino-2,3,6-trideoxy-4-keto-D-glucose; dTDP-3-N,N-dimethylamino-4-oxo-2,3,6-trideoxy-L-allose; dTDP-4-hydroxyamino-4,6-dideoxy-alpha-D-glucose; dTDP-4-deoxy-4-thio-alpha-D-digitoxose; dTDP-3-O-methyl-beta-L-rhamnose; dTDP-4-oxo-alpha-D-xylose; dTDP-4-oxo-2-deoxy-alpha-D-pentos-2-ene; dTDP-4-oxo-2-deoxy-beta-L-xylose; dTDP-4-amino-2,4-dideoxy-beta-L-xylose; dTDP-4-methylamino-2,4-dideoxy-beta-L-xylose; dTDP-4-ethylamino-3-O-methyl-2,4-dideoxy-L-threo-pentopyranose; dTDP-3-methyl-4-oxo-alpha-D-ribopyranose; dTDP-madurosamine

The pathway described above: Polyketide sugar unit biosynthesis - Deinococcus radiodurans
KEGG pathway dra00523
Class: Metabolism > Metabolism of terpenoids and polyketides

[Modules complete in this genome]
* dTDP-L-Rha biosynthesis, Glc-1P => dTDP-L-Rha (M00793)

[Related pathways]
* Novobiocin biosynthesis; Amino sugar and nucleotide sugar metabolism; Streptomycin biosynthesis
